Protein homeostasis > ubiquitin-proteasome system > ubiquitin-fold protein conjugation > ubiquitin conjugation (ubiquitylation) > ubiquitin-fold protein (UBQ)
Physcomitrium patens, MapMan bin assignment (PLAZA 5.0)

Identifier: 19.2.2.1.1
Parent bin: Protein homeostasis > ubiquitin-proteasome system > ubiquitin-fold protein conjugation > ubiquitin conjugation (ubiquitylation)

Genes assigned to this bin (9):
- Pp3c18_2470
- LOC112280784 (polyubiquitin)
- LOC112289185 (polyubiquitin)
- LOC112282723 (polyubiquitin 4)
- Pp3c18_2510
- Pp3c22_21900
- LOC112277575 (polyubiquitin)
- Pp3c3_26770
- LOC112295957 (polyubiquitin)
